AGORA2 Loktanella vestfoldensis SMR4r: Fatty acid synthesis (part 1 of 2)
Organism: Loktanella vestfoldensis SMR4r
124 reactions and 25 genes.
Reactions are grouped by the subsystem they have in other AGORA2 strains.

reaction | equation | compartment | EC | gene rule | PMID
2-methylpropionyl-ACPmalonyl-[acyl-carrier-protein] C-acyltransferase (decarboxylating) | 2-methylpropionyl-ACP,isobutyryl-ACP + proton + Malonyl-[acyl-carrier protein] → 4-methyl-3-oxo-pentanoyl-ACP + acyl carrier protein + Carbon dioxide | cytoplasm | 2.3.1.41 | LOKVESSMR4R_RS08515 and (LOKVESSMR4R_RS02275 or LOKVESSMR4R_RS08155) | -
4-methyl-3-oxo-pentanoyl-ACPNADP+ oxidoreductase | 4-methyl-3-oxo-pentanoyl-ACP + proton + Nicotinamide adenine dinucleotide phosphate - reduced ⇌ 4-methyl-3-hydroxy-pentanoyl-ACP + Nicotinamide adenine dinucleotide phosphate | cytoplasm | 1.1.1.100 | LOKVESSMR4R_RS00380 or LOKVESSMR4R_RS12200 or LOKVESSMR4R_RS12205 or LOKVESSMR4R_RS09505 or LOKVESSMR4R_RS15935 or LOKVESSMR4R_RS08525 or LOKVESSMR4R_RS15930 or LOKVESSMR4R_RS14930 | -
acyl-[acyl-carrier-protein] synthetase  (n-C12:0) | acyl carrier protein + ATP + laurate → AMP + Dodecanoyl-ACP (n-C12:0ACP) + Diphosphate | cytoplasm | 6.2.1.20 | - | -
3-oxoacyl-[acyl-carrier-protein] synthase (n-C14:0) | Dodecanoyl-ACP (n-C12:0ACP) + proton + Malonyl-[acyl-carrier protein] → 3-Oxotetradecanoyl-[acyl-carrier protein] + acyl carrier protein + Carbon dioxide | cytoplasm | 2.3.1.41 | ((LOKVESSMR4R_RS08155 or LOKVESSMR4R_RS02275) and LOKVESSMR4R_RS08515) or LOKVESSMR4R_RS11090 | -
3-oxoacyl-[acyl-carrier-protein] reductase (n-C14:0) | 3-Oxotetradecanoyl-[acyl-carrier protein] + proton + Nicotinamide adenine dinucleotide phosphate - reduced ⇌ (R)-3-Hydroxytetradecanoyl-[acyl-carrier protein] + Nicotinamide adenine dinucleotide phosphate | cytoplasm | 1.1.1.100 | LOKVESSMR4R_RS09505 or LOKVESSMR4R_RS12200 or LOKVESSMR4R_RS12205 or LOKVESSMR4R_RS00380 or LOKVESSMR4R_RS14930 or LOKVESSMR4R_RS15930 or LOKVESSMR4R_RS08525 or LOKVESSMR4R_RS15935 | -
3-methylbutanoyl-ACPmalonyl-[acyl-carrier-protein] C-acyltransferase (decarboxylating) | 3-methylbutanoyl-ACP,isovaleryl-ACP + proton + Malonyl-[acyl-carrier protein] → 5-methyl-3-oxo-hexanoyl-ACP + acyl carrier protein + Carbon dioxide | cytoplasm | 2.3.1.41 | (LOKVESSMR4R_RS08155 or LOKVESSMR4R_RS02275) and LOKVESSMR4R_RS08515 | -
5-methyl-3-oxo-hexanoyl-ACPNADP+ oxidoreductase | 5-methyl-3-oxo-hexanoyl-ACP + proton + Nicotinamide adenine dinucleotide phosphate - reduced ⇌ 5-methyl-3-hydroxy-hexanoyl-ACP + Nicotinamide adenine dinucleotide phosphate | cytoplasm | 1.1.1.100 | LOKVESSMR4R_RS12200 or LOKVESSMR4R_RS12205 or LOKVESSMR4R_RS00380 or LOKVESSMR4R_RS09505 or LOKVESSMR4R_RS08525 or LOKVESSMR4R_RS15935 or LOKVESSMR4R_RS14930 or LOKVESSMR4R_RS15930 | -
5-methyl-3-hydroxy-hexanoyl-ACP hydro-lyase | 5-methyl-3-hydroxy-hexanoyl-ACP → 5-methyl-trans-hex-2-enoyl-ACP + Water | cytoplasm | 4.2.1.59 | - | -
5-methyl-trans-hex-2-enoyl-ACPNAD+ oxidoreductase (A-specific) | 5-methyl-trans-hex-2-enoyl-ACP + proton + Nicotinamide adenine dinucleotide - reduced → 5-methyl-hexanoyl-ACP + Nicotinamide adenine dinucleotide | cytoplasm | 1.3.1.9 | LOKVESSMR4R_RS06220 or LOKVESSMR4R_RS11095 | -
5-methyl-hexanoyl-ACPmalonyl-[acyl-carrier-protein] C-acyltransferase (decarboxylating) | 5-methyl-hexanoyl-ACP + proton + Malonyl-[acyl-carrier protein] → 7-methyl-3-oxo-octanoyl-ACP + acyl carrier protein + Carbon dioxide | cytoplasm | 2.3.1.41 | (LOKVESSMR4R_RS02275 or LOKVESSMR4R_RS08155) and LOKVESSMR4R_RS08515 | -
7-methyl-3-oxo-octanoyl-ACPNADP+ oxidoreductase | 7-methyl-3-oxo-octanoyl-ACP + proton + Nicotinamide adenine dinucleotide phosphate - reduced ⇌ 7-methyl-3-hydroxy-octanoyl-ACP + Nicotinamide adenine dinucleotide phosphate | cytoplasm | 1.1.1.100 | LOKVESSMR4R_RS09505 or LOKVESSMR4R_RS00380 or LOKVESSMR4R_RS12200 or LOKVESSMR4R_RS12205 or LOKVESSMR4R_RS15930 or LOKVESSMR4R_RS14930 or LOKVESSMR4R_RS08525 or LOKVESSMR4R_RS15935 | -
7-methyl-3-hydroxy-octanoyl-ACP hydro-lyase | 7-methyl-3-hydroxy-octanoyl-ACP → 7-methyl-trans-oct-2-enoyl-ACP + Water | cytoplasm | 4.2.1.59 | - | -
7-methyl-trans-oct-2-enoyl-ACPNAD+ oxidoreductase (A-specific) | 7-methyl-trans-oct-2-enoyl-ACP + proton + Nicotinamide adenine dinucleotide - reduced → 7-methyl-octanoyl-ACP + Nicotinamide adenine dinucleotide | cytoplasm | 1.3.1.9 | LOKVESSMR4R_RS11095 or LOKVESSMR4R_RS06220 | -
7-methyl-octanoyl-ACPmalonyl-[acyl-carrier-protein] C-acyltransferase (decarboxylating) | 7-methyl-octanoyl-ACP + proton + Malonyl-[acyl-carrier protein] → 9-methyl-3-oxo-decanoyl-ACP + acyl carrier protein + Carbon dioxide | cytoplasm | 2.3.1.41 | LOKVESSMR4R_RS08515 and (LOKVESSMR4R_RS02275 or LOKVESSMR4R_RS08155) | -
9-methyl-3-oxo-decanoyl-ACPNADP+ oxidoreductase | 9-methyl-3-oxo-decanoyl-ACP + proton + Nicotinamide adenine dinucleotide phosphate - reduced ⇌ 9-methyl-3-hydroxy-decanoyl-ACP + Nicotinamide adenine dinucleotide phosphate | cytoplasm | 1.1.1.100 | LOKVESSMR4R_RS09505 or LOKVESSMR4R_RS00380 or LOKVESSMR4R_RS12205 or LOKVESSMR4R_RS12200 or LOKVESSMR4R_RS15930 or LOKVESSMR4R_RS14930 or LOKVESSMR4R_RS15935 or LOKVESSMR4R_RS08525 | -
9-methyl-3-hydroxy-decanoyl-ACP hydro-lyase | 9-methyl-3-hydroxy-decanoyl-ACP → 9-methyl-trans-dec-2-enoyl-ACP + Water | cytoplasm | 4.2.1.59 | - | -
9-methyl-trans-dec-2-enoyl-ACPNAD+ oxidoreductase (A-specific) | 9-methyl-trans-dec-2-enoyl-ACP + proton + Nicotinamide adenine dinucleotide - reduced → 9-methyl-decanoyl-ACP + Nicotinamide adenine dinucleotide | cytoplasm | 1.3.1.9 | LOKVESSMR4R_RS11095 or LOKVESSMR4R_RS06220 | -
9-methyl-decanoyl-ACPmalonyl-[acyl-carrier-protein] C-acyltransferase (decarboxylating) | 9-methyl-decanoyl-ACP + proton + Malonyl-[acyl-carrier protein] → 11-methyl-3-oxo-dodecanoyl-ACP + acyl carrier protein + Carbon dioxide | cytoplasm | 2.3.1.41 | LOKVESSMR4R_RS08515 and (LOKVESSMR4R_RS02275 or LOKVESSMR4R_RS08155) | -
11-methyl-3-oxo-dodecanoyl-ACPNADP+ oxidoreductase | 11-methyl-3-oxo-dodecanoyl-ACP + proton + Nicotinamide adenine dinucleotide phosphate - reduced ⇌ 11-methyl-3-hydroxy-dodecanoyl-ACP + Nicotinamide adenine dinucleotide phosphate | cytoplasm | 1.1.1.100 | LOKVESSMR4R_RS12205 or LOKVESSMR4R_RS12200 or LOKVESSMR4R_RS00380 or LOKVESSMR4R_RS09505 or LOKVESSMR4R_RS15935 or LOKVESSMR4R_RS08525 or LOKVESSMR4R_RS14930 or LOKVESSMR4R_RS15930 | -
11-methyl-3-hydroxy-dodecanoyl-ACP hydro-lyase | 11-methyl-3-hydroxy-dodecanoyl-ACP → 11-methyl-trans-dodec-2-enoyl-ACP + Water | cytoplasm | 4.2.1.59 | - | -
11-methyl-trans-dodec-2-enoyl-ACPNAD+ oxidoreductase (A-specific) | 11-methyl-trans-dodec-2-enoyl-ACP + proton + Nicotinamide adenine dinucleotide - reduced → 11-methyl-dodecanoyl-ACP + Nicotinamide adenine dinucleotide | cytoplasm | 1.3.1.9 | LOKVESSMR4R_RS06220 or LOKVESSMR4R_RS11095 | -
11-methyl-dodecanoyl-ACPmalonyl-[acyl-carrier-protein] C-acyltransferase (decarboxylating) | 11-methyl-dodecanoyl-ACP + proton + Malonyl-[acyl-carrier protein] → 13-methyl-3-oxo-tetra-decanoyl-ACP + acyl carrier protein + Carbon dioxide | cytoplasm | 2.3.1.41 | (LOKVESSMR4R_RS08155 or LOKVESSMR4R_RS02275) and LOKVESSMR4R_RS08515 | -
13-methyl-3-oxo-tetra-decanoyl-ACPNADP+ oxidoreductase | 13-methyl-3-oxo-tetra-decanoyl-ACP + proton + Nicotinamide adenine dinucleotide phosphate - reduced ⇌ 13-methyl-3-hydroxy-tetra-decanoyl-ACP + Nicotinamide adenine dinucleotide phosphate | cytoplasm | 1.1.1.100 | LOKVESSMR4R_RS00380 or LOKVESSMR4R_RS12205 or LOKVESSMR4R_RS12200 or LOKVESSMR4R_RS09505 or LOKVESSMR4R_RS08525 or LOKVESSMR4R_RS15935 or LOKVESSMR4R_RS15930 or LOKVESSMR4R_RS14930 | -
13-methyl-3-hydroxy-tetra-decanoyl-ACP hydro-lyase | 13-methyl-3-hydroxy-tetra-decanoyl-ACP → 13-methyl-trans-tetra-dec-2-enoyl-ACP + Water | cytoplasm | 4.2.1.59 | - | -
13-methyl-trans-tetra-dec-2-enoyl-ACPNAD+ oxidoreductase (A-specific) | 13-methyl-trans-tetra-dec-2-enoyl-ACP + proton + Nicotinamide adenine dinucleotide - reduced → 13-methyl-tetra-decanoyl-ACP + Nicotinamide adenine dinucleotide | cytoplasm | 1.3.1.9 | LOKVESSMR4R_RS11095 or LOKVESSMR4R_RS06220 | -
13-methyl-tetra-decanoyl-ACPmalonyl-[acyl-carrier-protein] C-acyltransferase (decarboxylating) | 13-methyl-tetra-decanoyl-ACP + proton + Malonyl-[acyl-carrier protein] → 15-methyl-3-oxo-hexa-decanoyl-ACP + acyl carrier protein + Carbon dioxide | cytoplasm | 2.3.1.41 | LOKVESSMR4R_RS08515 and (LOKVESSMR4R_RS02275 or LOKVESSMR4R_RS08155) | -
15-methyl-3-oxo-hexa-decanoyl-ACPNADP+ oxidoreductase | 15-methyl-3-oxo-hexa-decanoyl-ACP + proton + Nicotinamide adenine dinucleotide phosphate - reduced ⇌ 15-methyl-3-hydroxy-hexa-decanoyl-ACP + Nicotinamide adenine dinucleotide phosphate | cytoplasm | 1.1.1.100 | LOKVESSMR4R_RS09505 or LOKVESSMR4R_RS12200 or LOKVESSMR4R_RS12205 or LOKVESSMR4R_RS00380 or LOKVESSMR4R_RS14930 or LOKVESSMR4R_RS15930 or LOKVESSMR4R_RS15935 or LOKVESSMR4R_RS08525 | -
15-methyl-3-hydroxy-hexa-decanoyl-ACP hydro-lyase | 15-methyl-3-hydroxy-hexa-decanoyl-ACP → 15-methyl-trans-hexa-dec-2-enoyl-ACP + Water | cytoplasm | 4.2.1.59 | - | -
15-methyl-trans-hexa-dec-2-enoyl-ACPNAD+ oxidoreductase (A-specific) | 15-methyl-trans-hexa-dec-2-enoyl-ACP + proton + Nicotinamide adenine dinucleotide - reduced → 15-methyl-hexa-decanoyl-ACP + Nicotinamide adenine dinucleotide | cytoplasm | 1.3.1.9 | LOKVESSMR4R_RS06220 or LOKVESSMR4R_RS11095 | -
4-methyl-3-oxo-hexanoyl-ACPmalonyl-[acyl-carrier-protein] C-acyltransferase (decarboxylating) | 2-methylbutanoyl-ACP,2-methylbutyryl-ACP + proton + Malonyl-[acyl-carrier protein] → 4-methyl-3-oxo-hexanoyl-ACP + acyl carrier protein + Carbon dioxide | cytoplasm | 2.3.1.41 | LOKVESSMR4R_RS08515 and (LOKVESSMR4R_RS08155 or LOKVESSMR4R_RS02275) | -
4-methyl-3-oxo-hexanoyl-ACPNADP+ oxidoreductase | 4-methyl-3-oxo-hexanoyl-ACP + proton + Nicotinamide adenine dinucleotide phosphate - reduced ⇌ 4-methyl-3-hydroxy-hexanoyl-ACP + Nicotinamide adenine dinucleotide phosphate | cytoplasm | 1.1.1.100 | LOKVESSMR4R_RS09505 or LOKVESSMR4R_RS12205 or LOKVESSMR4R_RS12200 or LOKVESSMR4R_RS00380 or LOKVESSMR4R_RS14930 or LOKVESSMR4R_RS15930 or LOKVESSMR4R_RS15935 or LOKVESSMR4R_RS08525 | -
4-methyl-3-hydroxy-hexanoyl-ACP hydro-lyase | 4-methyl-3-hydroxy-hexanoyl-ACP → 4-methyl-trans-hex-2-enoyl-ACP + Water | cytoplasm | 4.2.1.59 | - | -
4-methyl-trans-hex-2-enoyl-ACPNAD+ oxidoreductase (A-specific) | 4-methyl-trans-hex-2-enoyl-ACP + proton + Nicotinamide adenine dinucleotide - reduced → 4-methyl-hexanoyl-ACP + Nicotinamide adenine dinucleotide | cytoplasm | 1.3.1.9 | LOKVESSMR4R_RS11095 or LOKVESSMR4R_RS06220 | -
4-methyl-hexanoyl-ACPmalonyl-[acyl-carrier-protein] C-acyltransferase (decarboxylating) | 4-methyl-hexanoyl-ACP + proton + Malonyl-[acyl-carrier protein] → 6-methyl-3-oxo-octanoyl-ACP + acyl carrier protein + Carbon dioxide | cytoplasm | 2.3.1.41 | (LOKVESSMR4R_RS02275 or LOKVESSMR4R_RS08155) and LOKVESSMR4R_RS08515 | -
6-methyl-3-oxo-octanoyl-ACPNADP+ oxidoreductase | 6-methyl-3-oxo-octanoyl-ACP + proton + Nicotinamide adenine dinucleotide phosphate - reduced ⇌ 6-methyl-3-hydroxy-octanoyl-ACP + Nicotinamide adenine dinucleotide phosphate | cytoplasm | 1.1.1.100 | LOKVESSMR4R_RS09505 or LOKVESSMR4R_RS12205 or LOKVESSMR4R_RS12200 or LOKVESSMR4R_RS00380 or LOKVESSMR4R_RS14930 or LOKVESSMR4R_RS15930 or LOKVESSMR4R_RS08525 or LOKVESSMR4R_RS15935 | -
6-methyl-3-hydroxy-octanoyl-ACP hydro-lyase | 6-methyl-3-hydroxy-octanoyl-ACP → 6-methyl-trans-oct-2-enoyl-ACP + Water | cytoplasm | 4.2.1.59 | - | -
6-methyl-trans-oct-2-enoyl-ACPNAD+ oxidoreductase (A-specific) | 6-methyl-trans-oct-2-enoyl-ACP + proton + Nicotinamide adenine dinucleotide - reduced → 6-methyl-octanoyl-ACP + Nicotinamide adenine dinucleotide | cytoplasm | 1.3.1.9 | LOKVESSMR4R_RS06220 or LOKVESSMR4R_RS11095 | -
6-methyl-octanoyl-ACPmalonyl-[acyl-carrier-protein] C-acyltransferase (decarboxylating) | 6-methyl-octanoyl-ACP + proton + Malonyl-[acyl-carrier protein] → 8-methyl-3-oxo-decanoyl-ACP + acyl carrier protein + Carbon dioxide | cytoplasm | 2.3.1.41 | (LOKVESSMR4R_RS02275 or LOKVESSMR4R_RS08155) and LOKVESSMR4R_RS08515 | -
8-methyl-3-oxo-decanoyl-ACPNADP+ oxidoreductase | 8-methyl-3-oxo-decanoyl-ACP + proton + Nicotinamide adenine dinucleotide phosphate - reduced ⇌ 8-methyl-3-hydroxy-decanoyl-ACP + Nicotinamide adenine dinucleotide phosphate | cytoplasm | 1.1.1.100 | LOKVESSMR4R_RS15935 or LOKVESSMR4R_RS08525 or LOKVESSMR4R_RS14930 or LOKVESSMR4R_RS15930 or LOKVESSMR4R_RS12205 or LOKVESSMR4R_RS12200 or LOKVESSMR4R_RS00380 or LOKVESSMR4R_RS09505 | -
8-methyl-3-hydroxy-decanoyl-ACP hydro-lyase | 8-methyl-3-hydroxy-decanoyl-ACP → 8-methyl-trans-dec-2-enoyl-ACP + Water | cytoplasm | 4.2.1.59 | - | -
8-methyl-trans-dec-2-enoyl-ACPNAD+ oxidoreductase (A-specific) | 8-methyl-trans-dec-2-enoyl-ACP + proton + Nicotinamide adenine dinucleotide - reduced → 8-methyl-decanoyl-ACP + Nicotinamide adenine dinucleotide | cytoplasm | 1.3.1.9 | LOKVESSMR4R_RS11095 or LOKVESSMR4R_RS06220 | -
8-methyl-decanoyl-ACPmalonyl-[acyl-carrier-protein] C-acyltransferase (decarboxylating) | 8-methyl-decanoyl-ACP + proton + Malonyl-[acyl-carrier protein] → 10-methyl-3-oxo-dodecanoyl-ACP + acyl carrier protein + Carbon dioxide | cytoplasm | 2.3.1.41 | LOKVESSMR4R_RS08515 and (LOKVESSMR4R_RS02275 or LOKVESSMR4R_RS08155) | -
10-methyl-3-oxo-dodecanoyl-ACPNADP+ oxidoreductase | 10-methyl-3-oxo-dodecanoyl-ACP + proton + Nicotinamide adenine dinucleotide phosphate - reduced ⇌ 10-methyl-3-hydroxy-dodecanoyl-ACP + Nicotinamide adenine dinucleotide phosphate | cytoplasm | 1.1.1.100 | LOKVESSMR4R_RS14930 or LOKVESSMR4R_RS15930 or LOKVESSMR4R_RS15935 or LOKVESSMR4R_RS08525 or LOKVESSMR4R_RS09505 or LOKVESSMR4R_RS12205 or LOKVESSMR4R_RS12200 or LOKVESSMR4R_RS00380 | -
10-methyl-3-hydroxy-dodecanoyl-ACP hydro-lyase | 10-methyl-3-hydroxy-dodecanoyl-ACP → 10-methyl-trans-dodec-2-enoyl-ACP + Water | cytoplasm | 4.2.1.59 | - | -
10-methyl-trans-dodec-2-enoyl-ACPNAD+ oxidoreductase (A-specific) | 10-methyl-trans-dodec-2-enoyl-ACP + proton + Nicotinamide adenine dinucleotide - reduced → 10-methyl-dodecanoyl-ACP + Nicotinamide adenine dinucleotide | cytoplasm | 1.3.1.9 | LOKVESSMR4R_RS06220 or LOKVESSMR4R_RS11095 | -
10-methyl-dodecanoyl-ACPmalonyl-[acyl-carrier-protein] C-acyltransferase (decarboxylating) | 10-methyl-dodecanoyl-ACP + proton + Malonyl-[acyl-carrier protein] → 12-methyl-3-oxo-tetra-decanoyl-ACP + acyl carrier protein + Carbon dioxide | cytoplasm | 2.3.1.41 | (LOKVESSMR4R_RS02275 or LOKVESSMR4R_RS08155) and LOKVESSMR4R_RS08515 | -
12-methyl-3-oxo-tetra-decanoyl-ACPNADP+ oxidoreductase | 12-methyl-3-oxo-tetra-decanoyl-ACP + proton + Nicotinamide adenine dinucleotide phosphate - reduced ⇌ 12-methyl-3-hydroxy-tetra-decanoyl-ACP + Nicotinamide adenine dinucleotide phosphate | cytoplasm | 1.1.1.100 | LOKVESSMR4R_RS14930 or LOKVESSMR4R_RS15930 or LOKVESSMR4R_RS08525 or LOKVESSMR4R_RS15935 or LOKVESSMR4R_RS09505 or LOKVESSMR4R_RS12200 or LOKVESSMR4R_RS12205 or LOKVESSMR4R_RS00380 | -
12-methyl-3-hydroxy-tetra-decanoyl-ACP hydro-lyase | 12-methyl-3-hydroxy-tetra-decanoyl-ACP → 12-methyl-trans-tetra-dec-2-enoyl-ACP + Water | cytoplasm | 4.2.1.59 | - | -
12-methyl-trans-tetra-dec-2-enoyl-ACPNAD+ oxidoreductase (A-specific) | 12-methyl-trans-tetra-dec-2-enoyl-ACP + proton + Nicotinamide adenine dinucleotide - reduced → 12-methyl-tetra-decanoyl-ACP + Nicotinamide adenine dinucleotide | cytoplasm | 1.3.1.9 | LOKVESSMR4R_RS11095 or LOKVESSMR4R_RS06220 | -
12-methyl-tetra-decanoyl-ACPmalonyl-[acyl-carrier-protein] C-acyltransferase (decarboxylating) | 12-methyl-tetra-decanoyl-ACP + proton + Malonyl-[acyl-carrier protein] → 14-methyl-3-oxo-hexa-decanoyl-ACP + acyl carrier protein + Carbon dioxide | cytoplasm | 2.3.1.41 | LOKVESSMR4R_RS08515 and (LOKVESSMR4R_RS08155 or LOKVESSMR4R_RS02275) | -
14-methyl-3-oxo-hexa-decanoyl-ACPNADP+ oxidoreductase | 14-methyl-3-oxo-hexa-decanoyl-ACP + proton + Nicotinamide adenine dinucleotide phosphate - reduced ⇌ 14-methyl-3-hydroxy-hexa-decanoyl-ACP + Nicotinamide adenine dinucleotide phosphate | cytoplasm | 1.1.1.100 | LOKVESSMR4R_RS09505 or LOKVESSMR4R_RS12205 or LOKVESSMR4R_RS12200 or LOKVESSMR4R_RS00380 or LOKVESSMR4R_RS14930 or LOKVESSMR4R_RS15930 or LOKVESSMR4R_RS08525 or LOKVESSMR4R_RS15935 | -
14-methyl-3-hydroxy-hexa-decanoyl-ACP hydro-lyase | 14-methyl-3-hydroxy-hexa-decanoyl-ACP → 14-methyl-trans-hexa-dec-2-enoyl-ACP + Water | cytoplasm | 4.2.1.59 | - | -
14-methyl-trans-hexa-dec-2-enoyl-ACPNAD+ oxidoreductase (A-specific) | 14-methyl-trans-hexa-dec-2-enoyl-ACP + proton + Nicotinamide adenine dinucleotide - reduced → 14-methyl-hexa-decanoyl-ACP + Nicotinamide adenine dinucleotide | cytoplasm | 1.3.1.9 | LOKVESSMR4R_RS06220 or LOKVESSMR4R_RS11095 | -
enoyl-[acyl-carrier-protein] reductase (NADH) (n-C10:0) | proton + Nicotinamide adenine dinucleotide - reduced + trans-Dec-2-enoyl-[acyl-carrier protein] → Decanoyl-ACP (n-C10:0ACP) + Nicotinamide adenine dinucleotide | cytoplasm | 1.3.1.9 | LOKVESSMR4R_RS11095 or LOKVESSMR4R_RS06220 | -
3-oxoacyl-[acyl-carrier-protein] synthase (n-C12:0) | Decanoyl-ACP (n-C10:0ACP) + proton + Malonyl-[acyl-carrier protein] → 3-Oxododecanoyl-[acyl-carrier protein] + acyl carrier protein + Carbon dioxide | cytoplasm | 2.3.1.41 | (LOKVESSMR4R_RS08515 and (LOKVESSMR4R_RS08155 or LOKVESSMR4R_RS02275)) or LOKVESSMR4R_RS11090 | -
3-oxoacyl-[acyl-carrier-protein] reductase (n-C12:0) | 3-Oxododecanoyl-[acyl-carrier protein] + proton + Nicotinamide adenine dinucleotide phosphate - reduced ⇌ (R)-3-Hydroxydodecanoyl-[acyl-carrier protein] + Nicotinamide adenine dinucleotide phosphate | cytoplasm | 1.1.1.100 | LOKVESSMR4R_RS15935 or LOKVESSMR4R_RS08525 or LOKVESSMR4R_RS15930 or LOKVESSMR4R_RS14930 or LOKVESSMR4R_RS00380 or LOKVESSMR4R_RS12205 or LOKVESSMR4R_RS12200 or LOKVESSMR4R_RS09505 | -
10-methyl-trans-undec-2-enoyl-ACPNAD+ oxidoreductase (A-specific) | 10-methyl-trans-undec-2-enoyl-ACP + proton + Nicotinamide adenine dinucleotide - reduced → 10-methyl-undecanoyl-ACP + Nicotinamide adenine dinucleotide | cytoplasm | 1.3.1.9 | LOKVESSMR4R_RS06220 or LOKVESSMR4R_RS11095 | -
10-methyl-undecanoyl-ACPmalonyl-[acyl-carrier-protein] C-acyltransferase (decarboxylating) | 10-methyl-undecanoyl-ACP + proton + Malonyl-[acyl-carrier protein] → 12-methyl-3-oxo-tridecanoyl-ACP + acyl carrier protein + Carbon dioxide | cytoplasm | 2.3.1.41 | (LOKVESSMR4R_RS02275 or LOKVESSMR4R_RS08155) and LOKVESSMR4R_RS08515 | -
12-methyl-3-oxo-tridecanoyl-ACPNADP+ oxidoreductase | 12-methyl-3-oxo-tridecanoyl-ACP + proton + Nicotinamide adenine dinucleotide phosphate - reduced ⇌ 12-methyl-3-hydroxy-tridecanoyl-ACP + Nicotinamide adenine dinucleotide phosphate | cytoplasm | 1.1.1.100 | LOKVESSMR4R_RS09505 or LOKVESSMR4R_RS00380 or LOKVESSMR4R_RS12205 or LOKVESSMR4R_RS12200 or LOKVESSMR4R_RS15930 or LOKVESSMR4R_RS14930 or LOKVESSMR4R_RS15935 or LOKVESSMR4R_RS08525 | -
enoyl-[acyl-carrier-protein] reductase (NADH) (n-C12:0) | proton + Nicotinamide adenine dinucleotide - reduced + trans-Dodec-2-enoyl-[acyl-carrier protein] → Dodecanoyl-ACP (n-C12:0ACP) + Nicotinamide adenine dinucleotide | cytoplasm | 1.3.1.9 | LOKVESSMR4R_RS06220 or LOKVESSMR4R_RS11095 | -
12-methyl-trans-tridec-2-enoyl-ACPNAD+ oxidoreductase (A-specific) | 12-methyl-trans-tridec-2-enoyl-ACP + proton + Nicotinamide adenine dinucleotide - reduced → 12-methyl-tridecanoyl-ACP + Nicotinamide adenine dinucleotide | cytoplasm | 1.3.1.9 | LOKVESSMR4R_RS11095 or LOKVESSMR4R_RS06220 | -
12-methyl-tridecanoyl-ACPmalonyl-[acyl-carrier-protein] C-acyltransferase (decarboxylating) | 12-methyl-tridecanoyl-ACP + proton + Malonyl-[acyl-carrier protein] → 14-methyl-3-oxo-pentadecanoyl-ACP + acyl carrier protein + Carbon dioxide | cytoplasm | 2.3.1.41 | (LOKVESSMR4R_RS02275 or LOKVESSMR4R_RS08155) and LOKVESSMR4R_RS08515 | -